N(7)-methylguanine-tRNA biosynthesis in Qipengyuania algicida

Class: tRNA modification. Proteins placed by automatic annotation (unreviewed entries).

Member: tRNA (guanine(46)-N(7))-methyltransferase (EC 2.1.1.33). Genes: trmB (GRI58_05720, A0A845AMU5)
  guanosine(46) in tRNA + S-adenosyl-L-methionine = N(7)-methylguanosine(46) in tRNA + S-adenosyl-L-homocysteine [RHEA:42708]
